Arginine and proline metabolism in Actinopolymorpha alba DSM 45243
Subsystem of EMBL GEMs Actinopolymorpha alba DSM 45243, a genome-scale metabolic model of Actinopolymorpha alba DSM 45243. It holds 37 reactions and 37 genes.
The model file names no subsystems; reactions are grouped by the subsystem or pathway that their identifiers have in BiGG, VMH, KEGG or MetaCyc, so a group may be only a fragment of its pathway.

1. Acetylornithine deacetylase (ACODA), EC 3.5.1.16
   N2-Acetyl-L-ornithine + H2O => Acetate + Ornithine  (cytosol)
   Genes: WP_020574515.1

2. Ornithine carbamoyltransferase (OCBT), EC 2.1.3.3
   Carbamoyl phosphate + Ornithine <=> L-Citrulline + H+ + Phosphate  (cytosol)
   Genes: WP_020577488.1

3. Argininosuccinate synthase (ARGSS), EC 6.3.4.5
   L-Aspartate + ATP + L-Citrulline => AMP + N(omega)-(L-Arginino)succinate + H+ + Diphosphate  (cytosol)
   Genes: WP_020577486.1

4. Argininosuccinate lyase (ARGSL), EC 4.3.2.1
   N(omega)-(L-Arginino)succinate <=> L-Arginine + Fumarate  (cytosol)
   Genes: WP_084678454.1

5. Arginine decarboxylase (ARGDC), EC 4.1.1.19
   L-Arginine + H+ => Agmatine + CO2  (cytosol)

6. Agmatinase (AGMT), EC 3.5.3.11
   Agmatine + H2O => Putrescine + Urea  (cytosol)
   Genes: WP_020573783.1

7. Putrescine Transaminase (PTRCTA), EC 2.6.1.82
   2-Oxoglutarate + Putrescine => 4-Aminobutanal + L-Glutamate  (cytosol)
   Genes: WP_020577786.1

8. Aminobutyraldehyde dehydrogenase (ABUTD), EC 1.2.1.3
   4-Aminobutanal + H2O + Nicotinamide adenine dinucleotide => 4-Aminobutanoate + 2 H+ + Nicotinamide adenine dinucleotide - reduced  (cytosol)
   Genes: WP_020578689.1

9. 4-aminobutyrate transaminase (ABTA), EC 2.6.1.19
   4-Aminobutanoate + 2-Oxoglutarate => L-Glutamate + Succinic semialdehyde  (cytosol)
   Genes: WP_020577786.1 or WP_020577877.1

10. N-acetylglutamate synthase (ACGS), EC 2.3.1.1
   Acetyl-CoA + L-Glutamate => N-Acetyl-L-glutamate + Coenzyme A + H+  (cytosol)
   Genes: WP_020577404.1 or WP_020577491.1

11. Acetylglutamate kinase (ACGK), EC 2.7.2.8
   N-Acetyl-L-glutamate + ATP => N-Acetyl-L-glutamyl 5-phosphate + ADP  (cytosol)
   Genes: WP_020577490.1

12. N-acetyl-g-glutamyl-phosphate reductase (AGPR), EC 1.2.1.38
   N-Acetyl-L-glutamate 5-semialdehyde + Nicotinamide adenine dinucleotide phosphate + Phosphate <=> N-Acetyl-L-glutamyl 5-phosphate + H+ + Nicotinamide adenine dinucleotide phosphate - reduced  (cytosol)
   Genes: WP_020577492.1

13. Acetylornithine transaminase (ACOTA), EC 2.6.1.11
   N2-Acetyl-L-ornithine + 2-Oxoglutarate <=> N-Acetyl-L-glutamate 5-semialdehyde + L-Glutamate  (cytosol)
   Genes: WP_020577489.1 or WP_020577786.1

14. N-acetylornithine deacetylase (NACODA)
   N-Acetyl-L-glutamate 5-semialdehyde + H2O => Acetate + L-Glutamate 5-semialdehyde  (cytosol)
   Genes: WP_020574515.1

15. L-glutamate 5-semialdehyde dehydratase (spontaneous) (G5SADs)
   L-Glutamate 5-semialdehyde => 1-Pyrroline-5-carboxylate + H+ + H2O  (cytosol)
   Genes: none (spontaneous)

16. 1-pyrroline-5-carboxylate dehydrogenase (P5CD), EC 1.5.1.12
   1-Pyrroline-5-carboxylate + 2 H2O + Nicotinamide adenine dinucleotide => L-Glutamate + H+ + Nicotinamide adenine dinucleotide - reduced  (cytosol)
   Genes: WP_020574412.1 or WP_020577834.1 or WP_026257447.1

17. Glutamate 5-kinase (GLU5K), EC 2.7.2.11
   ATP + L-Glutamate => ADP + L-Glutamate 5-phosphate  (cytosol)
   Genes: WP_040422029.1

18. Glutamate-5-semialdehyde dehydrogenase (G5SD), EC 1.2.1.41
   L-Glutamate 5-phosphate + H+ + Nicotinamide adenine dinucleotide phosphate - reduced => L-Glutamate 5-semialdehyde + Nicotinamide adenine dinucleotide phosphate + Phosphate  (cytosol)
   Genes: WP_020577393.1

19. Glutamate 5 semialdehyde dehydrogenase (G5SD2), EC 1.2.1.41
   L-Glutamate 5-phosphate + H+ + Nicotinamide adenine dinucleotide - reduced => L-Glutamate 5-semialdehyde + Nicotinamide adenine dinucleotide + Phosphate  (cytosol)
   Genes: WP_020577393.1

20. 2-keto-4-methylthiobutyrate transamination (UNK3), EC 2.6.1.5, 2.6.1.57
   L-Glutamate + 2-keto-4-methylthiobutyrate => 2-Oxoglutarate + L-Methionine  (cytosol)
   Genes: WP_020576314.1

21. Ornithine transaminase (ORNTA), EC 2.6.1.13
   2-Oxoglutarate + Ornithine => L-Glutamate + L-Glutamate 5-semialdehyde  (cytosol)
   Genes: WP_020573502.1

22. Pyrroline-5-carboxylate reductase (P5CR), EC 1.5.1.2
   1-Pyrroline-5-carboxylate + 2 H+ + Nicotinamide adenine dinucleotide phosphate - reduced => Nicotinamide adenine dinucleotide phosphate + L-Proline  (cytosol)
   Genes: WP_020579491.1

23. Proline dehydrogenase (PROD2), EC 1.5.99.8
   Flavin adenine dinucleotide oxidized + L-Proline => 1-Pyrroline-5-carboxylate + Flavin adenine dinucleotide reduced + H+  (cytosol)
   Genes: WP_020574412.1 or WP_020579490.1

24. Pyrroline-5-carboxylate reductase(nadh) (P5CRx), EC 1.5.99.8
   1-Pyrroline-5-carboxylate + 2 H+ + Nicotinamide adenine dinucleotide - reduced => Nicotinamide adenine dinucleotide + L-Proline  (cytosol)
   Genes: WP_020579491.1

25. Gamma-hydroxybutyrate dehydrogenase (NADH) (GHBDHx), EC 1.1.1.61
   H+ + Nicotinamide adenine dinucleotide - reduced + Succinic semialdehyde <=> Gamma-hydroxybutyrate + Nicotinamide adenine dinucleotide  (cytosol)
   Genes: WP_084678751.1

26. Succinate-semialdehyde dehydrogenase (NAD) (SSALx), EC 1.2.1.24
   H2O + Nicotinamide adenine dinucleotide + Succinic semialdehyde => 2 H+ + Nicotinamide adenine dinucleotide - reduced + Succinate  (cytosol)
   Genes: WP_020573585.1 or WP_020574454.1 or (WP_020577821.1 and WP_020578580.1)

27. Succinate-semialdehyde dehydrogenase (NADP) (SSALy), EC 1.2.1.79
   H2O + Nicotinamide adenine dinucleotide phosphate + Succinic semialdehyde => 2 H+ + Nicotinamide adenine dinucleotide phosphate - reduced + Succinate  (cytosol)
   Genes: WP_020574454.1 or WP_020577821.1 or WP_020578580.1 or WP_020579360.1 or (WP_020577821.1 and WP_020578580.1)

28. Spermidine synthase (SPMS), EC 2.5.1.16
   S-Adenosylmethioninamine + Putrescine => 5-Methylthioadenosine + H+ + Spermidine  (cytosol)
   Genes: WP_020580297.1

29. Methylthioadenosine nucleosidase (MTAN), EC 3.2.2.9
   5-Methylthioadenosine + H2O => 5-Methylthio-D-ribose + Adenine  (cytosol)
   Genes: WP_020578423.1

30. 5  methylthioadenosine phosphorylase (MTAP), EC 2.4.2.28
   5-Methylthioadenosine + Phosphate => Adenine + 5-Methylthio-5-deoxy-D-ribose 1-phosphate  (cytosol)
   Genes: WP_051114076.1

31. 5-methylthioribose-1-phosphate isomerase (MTRI), EC 5.3.1.23
   5-Methylthio-5-deoxy-D-ribose 1-phosphate <=> 5-Methylthio-5-deoxy-D-ribulose 1-phosphate  (cytosol)
   Genes: WP_020578163.1

32. 5-Methylthio-5-deoxy-D-ribulose 1-phosphate dehydratase (MDRPD), EC 4.2.1.109
   5-Methylthio-5-deoxy-D-ribulose 1-phosphate => H2O + 2,3-diketo-5-methylthio-1-phosphopentane  (cytosol)

33. 2,3-diketo-5-methylthio-1-phosphopentane degradation reaction (DKMPPD3)
   3 H2O + 2 Nicotinamide adenine dinucleotide + 2,3-diketo-5-methylthio-1-phosphopentane => Formate + 4 H+ + 2 Nicotinamide adenine dinucleotide - reduced + Phosphate + 2-keto-4-methylthiobutyrate  (cytosol)

34. Ornithine cyclodeaminase (ORNCD), EC 4.3.1.12
   Ornithine => Ammonium + L-Proline  (cytosol)
   Genes: WP_020574686.1 or WP_084678483.1

35. Adenosylmethionine decarboxylase (ADMDC), EC 4.1.1.50
   S-Adenosyl-L-methionine + H+ => S-Adenosylmethioninamine + CO2  (cytosol)

36. Aminopeptidase (pro-gly) (AMPTASEPG)
   H2O + L-Prolinylglycine => Glycine + L-Proline  (cytosol)
   Genes: WP_084678031.1

37. Carbamoyl-phosphate synthase (glutamine-hydrolysing) (CBPS), EC 6.3.5.5
   2 ATP + L-Glutamine + H2O + Bicarbonate => 2 ADP + Carbamoyl phosphate + L-Glutamate + 2 H+ + Phosphate  (cytosol)
   Genes: WP_020573726.1 or WP_026256858.1

Genes: WP_020577786.1, WP_020577877.1, WP_020578689.1, WP_020577490.1, WP_020577404.1, WP_020577491.1, WP_020574515.1, WP_020577489.1, WP_020573783.1, WP_020577492.1, WP_084678031.1, WP_084678454.1, WP_020577486.1, WP_020573726.1, WP_026256858.1, WP_020577393.1, WP_084678751.1, WP_040422029.1, WP_020578423.1, WP_051114076.1, WP_020578163.1, WP_020577488.1, WP_020574686.1, WP_084678483.1, WP_020573502.1, WP_020574412.1, WP_020577834.1, WP_026257447.1, WP_020579491.1, WP_020579490.1, WP_020580297.1, WP_020573585.1, WP_020574454.1, WP_020577821.1, WP_020578580.1, WP_020579360.1, WP_020576314.1